Organism: Cupriavidus basilensis. Proteins placed by automatic annotation (unreviewed entries).

Member: glycine hydroxymethyltransferase (EC 2.1.2.1). Genes: glyA (RR42_m3153, A0A0C4Y553)
  (6R)-5,10-methylene-5,6,7,8-tetrahydrofolate + glycine + H2O = (6S)-5,6,7,8-tetrahydrofolate + L-serine [RHEA:15481]
Member: methylenetetrahydrofolate reductase (NADH) (EC 1.5.1.54); methylenetetrahydrofolate reductase [NAD(P)H] (EC 1.5.1.20). Genes: RR42_m0279 (A0A0C4Y6I5)
  (6S)-5-methyl-5,6,7,8-tetrahydrofolate + NAD(+) = (6R)-5,10-methylene-5,6,7,8-tetrahydrofolate + NADH + H(+) [RHEA:19821]
Member: methenyltetrahydrofolate cyclohydrolase (EC 3.5.4.9); methylenetetrahydrofolate dehydrogenase (NADP(+)) (EC 1.5.1.5). Genes: folD (RR42_m1485, A0A0C4Y9F2)
  (6R)-5,10-methenyltetrahydrofolate + H2O = (6R)-10-formyltetrahydrofolate + H(+) [RHEA:23700]
  (6R)-5,10-methylene-5,6,7,8-tetrahydrofolate + NADP(+) = (6R)-5,10-methenyltetrahydrofolate + NADPH [RHEA:22812]

Pathway: tetrahydrofolate interconversion (one-carbon metabolism) in Cupriavidus basilensis.
